# Non-homologous end-joining - Dermacentor silvarum
KEGG pathway dsv03450
Organism: Dermacentor silvarum (Eukaryotes > Animals > other Arthropods > Chelicerates)
Derived from the reference map by orthology, which does not show that the pathway is active here.
Class: Genetic Information Processing > Replication and repair

Nonhomologous end joining (NHEJ) eliminates DNA double-strand breaks (DSBs) by direct ligation. NHEJ involves binding of the KU heterodimer to double-stranded DNA ends, recruitment of DNA-PKcs (MRX complex in yeast), processing of ends, and recruitment of the DNA ligase IV (LIG4)-XRCC4 complex, which brings about ligation. A recent study shows that bacteria accomplish NHEJ using just two proteins (Ku and DNA ligase), whereas eukaryotes require many factors. NHEJ repairs DSBs at all stages of the cell cycle, bringing about the ligation of two DNA DSBs without the need for sequence homology, and so is error-prone.

Genes
  Irbp (119450438): ATP-dependent DNA helicase 2 subunit 1 [K10884]
  Ku80 (119450065): X-ray repair cross-complementing protein 5-like isoform X2 [K10885]
  Snm1 (119432970): protein artemis [K10887; EC 3.1.-.-]
  119458169: DNA polymerase lambda-like isoform X1 [K03512; EC 2.7.7.7, 4.2.99.-]
  DNAlig4 (119446602): DNA ligase 4 [K10777; EC 6.5.1.1]
  119464359: uncharacterized protein LOC119464359 [K10886]
  rad50 (119446041): DNA repair protein RAD50 [K10866; EC 3.6.-.-]
  mre11 (119453081): LOW QUALITY PROTEIN: double-strand break repair protein MRE11-like [K10865]
  Fen1 (119466142): flap endonuclease 1-B-like [K04799; EC 3.1.-.-]
